# Protein homeostasis > ubiquitin-proteasome system > 26S proteasome > 20S core particle > alpha-type components > component alpha type-3

Organism: Ananas comosus
Source: MapMan bin assignment (PLAZA 5.0)

Genes assigned to this bin (1):
- Aco011524

Identifier: 19.2.5.1.1.3
Parent bin: Protein homeostasis > ubiquitin-proteasome system > 26S proteasome > 20S core particle > alpha-type components
